Polypeptide chain elongation in Clostridium uliginosum

Class: Protein biosynthesis. Proteins placed by automatic annotation (unreviewed entries).

Other members. Genes: efp (SAMN05421842_11537, A0A1I1NGH4)
